One subsystem of AGORA2 Streptococcus anginosus F0211, a genome-scale metabolic model of Streptococcus anginosus F0211, version 2.01: 10 reactions and 12 genes.

1. aspartate kinase, irreversible
   L-aspartate + ATP -> 4-Phospho-L-aspartate + ADP  (cytosol)
   Genes: 706437.3.894.peg

2. aspartate-semialdehyde dehydrogenase, EC 1.2.1.11
   L-Aspartate 4-semialdehyde + NADP+ + phosphate <-> 4-Phospho-L-aspartate + H+ + NADPH  (cytosol)
   Genes: 706437.3.1393_2.peg
   MetaNetX MNXR832

3. choline dehydrogenase, EC 1.1.1.-, 1.1.1.1
   Choline + NAD+ -> betaine aldehyde + H+ + NADH  (cytosol)
   Genes: HMPREF0813_RS07465 or HMPREF0813_RS04425 or HMPREF0813_RS05330
   Rhea 33054; KEGG R08557; MetaNetX MNXR96697

4. glycine cleavage complex, EC 2.1.2.10
   S-Aminomethyldihydrolipoylprotein + 5,6,7,8-Tetrahydrofolate -> Dihydrolipolprotein + 5,10-Methylenetetrahydrofolate + Ammonium  (cytosol)
   Genes: WP_003028762.1 or HMPREF0813_RS05445
   MetaNetX MNXR82977

5. Glycine Hydroxymethyltransferase, Reversible, EC 2.1.2.1
   L-serine + 5,6,7,8-Tetrahydrofolate <-> Glycine + H2O + 5,10-Methylenetetrahydrofolate  (cytosol)
   Genes: 706437.3.1619.peg
   Rhea 15484; KEGG R00945; MetaNetX MNXR100142

6. homoserine dehydrogenase (NADH), EC 1.1.1.3
   L-homoserine + NAD+ <-> L-Aspartate 4-semialdehyde + H+ + NADH  (cytosol)
   Genes: 706437.3.378.peg
   MetaNetX MNXR3044

7. homoserine dehydrogenase (NADPH), EC 1.1.1.3
   L-homoserine + NADP+ <-> L-Aspartate 4-semialdehyde + H+ + NADPH  (cytosol)
   Genes: 706437.3.378.peg
   MetaNetX MNXR3045

8. homoserine kinase, EC 2.7.1.39
   ATP + L-homoserine -> ADP + H+ + O-phosphonato-L-homoserine(2-)  (cytosol)
   Genes: 706437.3.377_6.peg
   Rhea 13988; KEGG R01771; MetaNetX MNXR100737

9. Threonine Synthase, EC 4.2.3.1
   H2O + O-phosphonato-L-homoserine(2-) -> phosphate + L-threonine  (cytosol)
   Genes: 706437.3.924.peg
   KEGG R01466; MetaNetX MNXR104846

10. Phosphoserine Phosphatase (L-Serine), EC 3.1.3.3
   H2O + O-Phospho-L-serine -> phosphate + L-serine  (cytosol)
   Genes: 706437.3.144_4.peg
   Rhea 21211; KEGG R00582; MetaNetX MNXR103260

Genes: 706437.3.1393_2.peg, 706437.3.894.peg, HMPREF0813_RS07465, HMPREF0813_RS04425, HMPREF0813_RS05330, WP_003028762.1, HMPREF0813_RS05445, 706437.3.1619.peg, 706437.3.378.peg, 706437.3.377_6.peg, 706437.3.144_4.peg, 706437.3.924.peg

Subsystem: Glycine, serine, alanine, and threonine metabolism